MapMan bin: RNA biosynthesis > transcriptional regulation > NF-Y transcription factor complex > component NF-YA
Species: Calamus simplicifolius
Database: MapMan bin assignment (PLAZA 5.0)
Identifier: 15.5.49.1
Parent bin: RNA biosynthesis > transcriptional regulation > NF-Y transcription factor complex

Genes assigned to this bin (10):
CALSI_Maker00045848, CALSI_Maker00041072, CALSI_Maker00013936, CALSI_Maker00043641, CALSI_Maker00016052, CALSI_Maker00049391, CALSI_Maker00003922, CALSI_Maker00048287, CALSI_Maker00010031, CALSI_Maker00007031
